Target: Pir
Organism: Rattus norvegicus (translated from human by orthology)
Evidence: text mining, prediction, high-throughput screens or automatic expansion of pathway diagrams; not curated as such by hand
Identifier: Q5M827
Protein name: Pirin

Text-mined or predicted regulation:
Transcription factors without a cited paper, each regulates transcription of Pir: Foxa1, Mitf [PAZAR, DoRothEA confidence D]; Nfic [RegNetwork, TRED, DoRothEA confidence D]